# Endometrial cancer - Globicephala melas (long-finned pilot whale)
KEGG pathway gmf05213
Organism: Globicephala melas (long-finned pilot whale) (Eukaryotes > Animals > Mammals > Artiodactyla)
Genes are placed on KEGG's reference pathway by orthology. The organism may not use every step.
Class: Human Diseases > Cancer: specific types

Interactions and regulation (reference wiring, genes placed by orthology):
Key: -> activation, -| inhibition, => induced expression, =| repressed expression, --- binding, -+- dissociation, ..> indirect effect, -/- lost interaction, ... state change.
PTEN -/- Phosphatidylinositol-3,4,5-trisphosphate
EGF -> EGFR
EGFR -> PIK3CA group (PIK3CA, PIK3CB, PIK3CD, PIK3R1, PIK3R3, PIK3R2); GRB2
GRB2 -> SOS2/SOS1/115853210 [SOS]
SOS2/SOS1/115853210 [SOS] -> HRAS/KRAS/NRAS
HRAS/KRAS/NRAS -> BRAF/RAF1/ARAF
BRAF/RAF1/ARAF -> MAP2K1/MAP2K2 (phosphorylation)
MAP2K1/MAP2K2 -> MAPK1/MAPK3 (phosphorylation)
MAPK1/MAPK3 -> ELK1 (phosphorylation)
PIK3CA group is linked to PDPK1 and ILK/132596496 [ILK] via Phosphatidylinositol-3,4,5-trisphosphate
ILK/132596496 [ILK] -> AKT3/AKT2/AKT1 (phosphorylation)
AKT3/AKT2/AKT1 -| CASP9; BAD; FOXO3 (phosphorylation)
PDPK1 -> AKT3/AKT2/AKT1 (phosphorylation)
KRAS -> BRAF/RAF1/ARAF
the complex of AXIN1/AXIN2 + GSK3B + APC2/APC -/- CTNNB1
CTNNB1 -> TCF7/TCF7L2/LEF1
TCF7/TCF7L2/LEF1 => MYC; CCND1
TP53 -/- CDKN1A; GADD45G/GADD45B/GADD45A; BAX; BAK1; DDB2; POLK

Genes:
PIK3CA (115856680): (RefSeq) phosphatidylinositol 4,5-bisphosphate 3-kinase catalytic subunit alpha isoform [K00922; EC 2.7.1.153]
PIK3CB (115862047): (RefSeq) phosphatidylinositol 4,5-bisphosphate 3-kinase catalytic subunit beta isoform isoform X1 [K00922; EC 2.7.1.153]
PIK3CD (115864996): (RefSeq) phosphatidylinositol 4,5-bisphosphate 3-kinase catalytic subunit delta isoform isoform X1 [K00922; EC 2.7.1.153]
PTEN (115857731): phosphatidylinositol-3,4,5-trisphosphate 3-phosphatase and dual-specificity protein phosphatase PTEN [K01110; EC 3.1.3.16, 3.1.3.48, 3.1.3.67]
APC2 (115846705): adenomatosis polyposis coli protein [K02085]
APC (115860246): adenomatosis polyposis coli protein [K02085]
CTNNB1 (115846904): catenin beta 1 [K02105]
AXIN1 (115861489): axin 1 [K02157]
BAD (115840597): Bcl-2-antagonist of cell death [K02158]
BAX (115862184): apoptosis regulator BAX [K02159]
TCF7 (115860129): transcription factor 7 [K02620]
PIK3R1 (115846155): (RefSeq) phosphatidylinositol 3-kinase regulatory subunit alpha isoform X1 [K02649]
PIK3R3 (115860360): (RefSeq) phosphatidylinositol 3-kinase regulatory subunit gamma isoform X1 [K02649]
PIK3R2 (115865378): (RefSeq) phosphatidylinositol 3-kinase regulatory subunit beta isoform X1 [K02649]
HRAS (115849552): (RefSeq) GTPase HRas isoform X1 [K02833]
GSK3B (115853832): glycogen synthase kinase 3 beta [K03083; EC 2.7.11.26]
SOS2 (115852266): son of sevenless [K03099]
115853210: son of sevenless [K03099]
SOS1 (115854101): son of sevenless [K03099]
POLK (115846799): DNA polymerase kappa [K03511; EC 2.7.7.7]
EGF (115857342): epidermal growth factor [K04357]
EGFR (115860975): epidermal growth factor receptor [K04361; EC 2.7.10.1]
GRB2 (115842619): (RefSeq) growth factor receptor-bound protein 2 isoform X1 [K04364]
BRAF (115851757): B-Raf proto-oncogene serine/threonine-protein kinase [K04365; EC 2.7.11.1]
RAF1 (115844121): RAF proto-oncogene serine/threonine-protein kinase [K04366; EC 2.7.11.1]
MAP2K1 (115862891): mitogen-activated protein kinase kinase 1 [K04368; EC 2.7.12.2]
MAP2K2 (115865036): mitogen-activated protein kinase kinase 2 [K04369; EC 2.7.12.2]
MAPK1 (115841907): mitogen-activated protein kinase 1/3 [K04371; EC 2.7.11.24]
MAPK3 (115861165): mitogen-activated protein kinase 1/3 [K04371; EC 2.7.11.24]
ELK1 (115850160): ETS domain-containing protein Elk-1 [K04375]
MYC (115863233): Myc proto-oncogene protein [K04377]
AXIN2 (115842748): axin 2 [K04385]
CASP9 (115864256): caspase 9 [K04399; EC 3.4.22.62]
GADD45G (115840078): growth arrest and DNA-damage-inducible protein [K04402]
GADD45B (115846604): growth arrest and DNA-damage-inducible protein [K04402]
GADD45A (115858245): growth arrest and DNA-damage-inducible protein [K04402]
TP53 (115855875): tumor protein p53 [K04451]
AKT3 (115859512): RAC serine/threonine-protein kinase [K04456; EC 2.7.11.1]
AKT2 (115862431): RAC serine/threonine-protein kinase [K04456; EC 2.7.11.1]
AKT1 (115867161): RAC serine/threonine-protein kinase [K04456; EC 2.7.11.1]
TCF7L2 (115844969): transcription factor 7-like 2 [K04491]
LEF1 (115857233): lymphoid enhancer-binding factor 1 [K04492]
CCND1 (115840411): G1/S-specific cyclin-D1 [K04503]
ERBB2 (115843743): receptor tyrosine-protein kinase erbB-2 [K05083; EC 2.7.10.1]
CDH1 (115856898): cadherin 1, type 1, E-cadherin [K05689]
CTNNA2 (115842527): catenin alpha [K05691]
CTNNA3 (115856285): catenin alpha [K05691]
CTNNA1 (115860067): catenin alpha [K05691]
ILK (115839514): integrin-linked kinase [K06272; EC 2.7.11.1]
132596496: integrin-linked kinase [K06272; EC 2.7.11.1]
PDPK1 (115848076): (RefSeq) 3-phosphoinositide-dependent protein kinase 1 isoform X1 [K06276; EC 2.7.11.1]
CDKN1A (115860762): cyclin-dependent kinase inhibitor 1A [K06625]
KRAS (115839163): (RefSeq) GTPase KRas isoform X2 [K07827]
NRAS (115859783): (RefSeq) GTPase NRas [K07828]
MLH1 (115838883): DNA mismatch repair protein MLH1 [K08734]
ARAF (115848988): A-Raf proto-oncogene serine/threonine-protein kinase [K08845; EC 2.7.11.1]
FOXO3 (115866953): forkhead box protein O3 [K09408]
DDB2 (115857474): DNA damage-binding protein 2 [K10140]
BAK1 (115860821): Bcl-2 homologous antagonist/killer [K14021]
